L-histidine biosynthesis in Natrialba aegyptia DSM 13077

Class: Amino-acid biosynthesis. Proteins placed by automatic annotation (unreviewed entries).

Sub-pathway: L-histidine from 5-phospho-alpha-D-ribose 1-diphosphate
Step 1 of 9: ATP phosphoribosyltransferase (EC 2.4.2.17). Genes: hisG (C480_08197, M0BBI2)
  1-(5-phospho-beta-D-ribosyl)-ATP + diphosphate = 5-phospho-alpha-D-ribose 1-diphosphate + ATP [RHEA:18473]
Step 2 of 9: phosphoribosyl-ATP diphosphatase (EC 3.6.1.31). Genes: hisE (C480_00227, M0BPC3)
  1-(5-phospho-beta-D-ribosyl)-ATP + H2O = 1-(5-phospho-beta-D-ribosyl)-5'-AMP + diphosphate + H(+) [RHEA:22828]
Step 3 of 9: phosphoribosyl-AMP cyclohydrolase (EC 3.5.4.19). Genes: hisI (C480_08588, M0BAE7)
  1-(5-phospho-beta-D-ribosyl)-5'-AMP + H2O = 1-(5-phospho-beta-D-ribosyl)-5-[(5-phospho-beta-D-ribosylamino)methylideneamino]imidazole-4-carboxamide [RHEA:20049]
Step 4 of 9: 1-(5-phosphoribosyl)-5-[(5-phosphoribosylamino)methylideneamino]imidazole-4-carboxamide isomerase (EC 5.3.1.16). Genes: hisA (C480_09615, M0B5J1)
  1-(5-phospho-beta-D-ribosyl)-5-[(5-phospho-beta-D-ribosylamino)methylideneamino]imidazole-4-carboxamide = 5-[(5-phospho-1-deoxy-D-ribulos-1-ylimino)methylamino]-1-(5-phospho-beta-D-ribosyl)imidazole-4-carboxamide [RHEA:15469]
Step 5 of 9: imidazole glycerol-phosphate synthase (EC 4.3.2.10). Genes: hisF (C480_00830, M0BJF9)
  5-[(5-phospho-1-deoxy-D-ribulos-1-ylimino)methylamino]-1-(5-phospho-beta-D-ribosyl)imidazole-4-carboxamide + L-glutamine = D-erythro-1-(imidazol-4-yl)glycerol 3-phosphate + 5-amino-1-(5-phospho-beta-D-ribosyl)imidazole-4-carboxamide + L-glutamate + H(+) [RHEA:24793]
Step 5 of 9: imidazole glycerol-phosphate synthase (EC 4.3.2.10); glutaminase (EC 3.5.1.2). Genes: hisH (C480_11366, M0B1J8)
  5-[(5-phospho-1-deoxy-D-ribulos-1-ylimino)methylamino]-1-(5-phospho-beta-D-ribosyl)imidazole-4-carboxamide + L-glutamine = D-erythro-1-(imidazol-4-yl)glycerol 3-phosphate + 5-amino-1-(5-phospho-beta-D-ribosyl)imidazole-4-carboxamide + L-glutamate + H(+) [RHEA:24793]
  L-glutamine + H2O = L-glutamate + NH4(+) [RHEA:15889]
Step 6 of 9: imidazoleglycerol-phosphate dehydratase (EC 4.2.1.19). Genes: hisB (C480_09635, M0B4H2)
  D-erythro-1-(imidazol-4-yl)glycerol 3-phosphate = 3-(imidazol-4-yl)-2-oxopropyl phosphate + H2O [RHEA:11040]
Step 7 of 9: histidinol-phosphate transaminase (EC 2.6.1.9). Genes: hisC (C480_14685, M0AYN6)
  L-histidinol phosphate + 2-oxoglutarate = 3-(imidazol-4-yl)-2-oxopropyl phosphate + L-glutamate [RHEA:23744]
Step 8 of 9: histidinol-phosphatase (EC 3.1.3.15). Genes: C480_04004 (M0BCH6)
  L-histidinol phosphate + H2O = L-histidinol + phosphate [RHEA:14465]
Step 9 of 9: histidinol dehydrogenase (EC 1.1.1.23). Genes: hisD (C480_00505, M0BJ94)
  L-histidinol + 2 NAD(+) + H2O = L-histidine + 2 NADH + 3 H(+) [RHEA:20641]
